Organism: Zea mays
Source: MapMan bin assignment (MapMan store resource 537)

Passenger complex (3):
- LOC100274234 (uncharacterized LOC100274234)
- LOC100284230 (serine/threonine-protein kinase 12)
- LOC103632907 (uncharacterized LOC103632907)

Factor (2):
- LOC103644263 (mitotic-spindle organizing protein 1A)
- LOC103625745 (mitotic-spindle organizing protein 1A-like)

MapMan bin: Cell division > cell cycle organisation > chromosome segregation > centromere assembly and maintenance
Identifier: 13.2.3.2
Parent bin: Cell division > cell cycle organisation > chromosome segregation
Child terms with annotated genes: Cell division > cell cycle organisation > chromosome segregation > centromere assembly and maintenance > chromosome passenger complex (CPC) (3); Cell division > cell cycle organisation > chromosome segregation > centromere assembly and maintenance > centromere maintenance factor (GIP) (2)
